# Glycerolipid metabolism - Glutamicibacter protophormiae
KEGG pathway gpr00561
Organism: Glutamicibacter protophormiae (Prokaryotes > Bacteria > Actinomycetota > Glutamicibacter)
Derived from the reference map by orthology, which does not show that the pathway is active here.
Only part of this genome's gene assignments is listed here.
Class: Metabolism > Lipid metabolism

Reactions
- 1-Acyl-sn-glycerol 3-phosphate => Phosphatidate. Phosphatidate + CoA <=> 1-Acyl-sn-glycerol 3-phosphate + Acyl-CoA (R02241, EC 2.3.1.51). Catalysed by 1-acyl-sn-glycerol-3-phosphate acyltransferase: JQN66_06160, JQN66_09970.
- sn-Glycerol 3-phosphate => Glycerol. sn-Glycerol 3-phosphate + H2O <=> Glycerol + Orthophosphate (R00841, EC 3.1.3.21). Catalysed by glycerol-1-phosphatase: JQN66_05930.
- Glycerol => sn-Glycerol 3-phosphate. ATP + Glycerol <=> ADP + sn-Glycerol 3-phosphate (R00847, EC 2.7.1.30). Catalysed by glycerol kinase: glpK (JQN66_08725).
- 1,2-Diacyl-sn-glycerol => Phosphatidate. ATP + 1,2-Diacyl-sn-glycerol <=> ADP + Phosphatidate (R02240, EC 2.7.1.107). Catalysed by diacylglycerol kinase (ATP): JQN66_11070.
- D-Glyceraldehyde <=> D-Glycerate. D-Glyceraldehyde + NAD+ + H2O <=> D-Glycerate + NADH + H+ (R01752, EC 1.2.1.3). Catalysed by aldehyde dehydrogenase (NAD+): JQN66_00315, JQN66_15430, JQN66_15825, JQN66_16205.
- D-Glycerate => 2-Phospho-D-glycerate. D-Glycerate + ATP <=> 2-Phospho-D-glycerate + ADP (R08572, EC 2.7.1.165). Catalysed by glycerate 2-kinase: JQN66_16415.
